# Rab22a
Organism: Rattus norvegicus (translated from human by orthology)
Identifier: A0A9K3Y893

Regulation collected from pathway and interaction resources:
1. A0A0G2JSI8 regulates transcription of Rab22a [HTRIdb; PMID 20610535]
2. Binding partners, no direction known: Appl2 [HPRD, HuRI, IntAct, SPIKE; PMID 16189514, 25416956, 31515488, 32296183]; Eea1 [HPRD, Lit-BM-17, SPIKE; PMID 11870209, 17145710]; Rabac1 [HPRD, SPIKE; PMID 10329441, 16189514]